Organism: Oryza sativa ssp. indica
Source: MapMan bin assignment (PLAZA 5.0)

Genes assigned to this bin (1):
- OsR498G0815612100.01

MapMan bin: Cell cycle organisation > DNA replication > initiation > GINS DNA replication fork maintenance complex > component PSF3
Identifier: 13.2.2.5.3
Parent bin: Cell cycle organisation > DNA replication > initiation > GINS DNA replication fork maintenance complex
